Fanconi anemia pathway - Portunus trituberculatus (swimming crab)
KEGG pathway ptru03460
Organism: Portunus trituberculatus (swimming crab) (Eukaryotes > Animals > other Arthropods > Crustaceans)
Genes are placed on KEGG's reference pathway by orthology. The organism may not use every step.
Class: Genetic Information Processing > Replication and repair

[Interactions and regulation (reference wiring, genes placed by orthology)]
  The complex of 123517940 [ATRIP] + mei-41 phosphorylates Fancm, 123505167 [FANCA], 123511462 [FANCG] and FANCI.
  Fancm binds 123511297 [FAAP24] and 123505255 [STRA13].
  123513401 [WDR48] inhibits 123501124 [FANCL].
  The complex of Fancm + 123511462 [FANCG] + 123501124 [FANCL] + 123505167 [FANCA] + 123517332 [UBE2T] + 123505255 [STRA13] + 123511297 [FAAP24] + hry/123517003 [HES1] ubiquitinates FANCI and Fancd2.
  Fancd2 activates 123505076 [FAN1].
  123505076 [FAN1] activates the complex of Mlh1 + Pms2.
  The complex of Blm + 123516225 [RMI1] + Top3alpha/Top3beta binds Fancm and RpA-70/RPA2/RPA3.
  123517947 [BRIP1] activates the complex of Mlh1 + Pms2.

[Genes]
  123517940: uncharacterized protein LOC123517940 isoform X1 [K10905]
  mei-41 (123520057): LOW QUALITY PROTEIN: serine/threonine-protein kinase ATR-like [K06640; EC 2.7.11.1]
  Fancm (123511872): Fanconi anemia group M protein-like isoform X1 [K10896]
  123511297: Fanconi anemia core complex-associated protein 24-like isoform X1 [K10898]
  123505255: centromere protein X-like [K15360]
  hry (123504916): transcription factor HES-4-like [K06054]
  123517003: protein hairy-like [K06054]
  123505167: uncharacterized protein LOC123505167 [K10888]
  123511462: uncharacterized protein LOC123511462 [K10894]
  123501124: E3 ubiquitin-protein ligase FANCL-like [K10606; EC 2.3.2.27]
  123513401: WD repeat-containing protein 48-like isoform X1 [K15361]
  123517332: ubiquitin-conjugating enzyme E2 T-like [K13960; EC 2.3.2.23]
  FANCI (123511205): Fanconi anemia group I protein-like isoform X1 [K10895]
  Fancd2 (123508217): LOW QUALITY PROTEIN: Fanconi anemia group D2 protein-like [K10891]
  123517807: DNA repair protein RAD51 homolog 3-like isoform X1 [K10870]
  123503410: DNA repair protein RAD51 homolog A-like isoform X1 [K04482]
  123517947: Fanconi anemia group J protein homolog [K15362; EC 5.6.2.3]
  123505076: fanconi-associated nuclease 1-like [K15363; EC 3.1.21.-, 3.1.4.1]
  Mlh1 (123502908): LOW QUALITY PROTEIN: DNA mismatch repair protein Mlh1-like [K08734]
  Pms2 (123507523): mismatch repair endonuclease PMS2-like [K10858]
  123502363: DNA repair protein REV1-like isoform X1 [K03515; EC 2.7.7.-]
  DNApol-eta (123509881): LOW QUALITY PROTEIN: uncharacterized protein LOC123509881 [K03509; EC 2.7.7.7]
  123506486: LOW QUALITY PROTEIN: DNA polymerase iota-like [K03510; EC 2.7.7.7]
  123520836: LOW QUALITY PROTEIN: DNA polymerase kappa-like [K03511; EC 2.7.7.7]
  123520607: DNA polymerase nu-like [K16618; EC 2.7.7.7]
  123516225: recQ-mediated genome instability protein 1-like isoform X1 [K10990]
  Top3alpha (123498170): DNA topoisomerase 3-alpha-like [K03165; EC 5.6.2.1]
  Top3beta (123512056): DNA topoisomerase 3-beta-1-like [K03165; EC 5.6.2.1]
  Blm (123505562): Bloom syndrome protein homolog isoform X1 [K10901; EC 5.6.2.4]
  RpA-70 (123518329): replication protein A 70 kDa DNA-binding subunit-like [K07466]
  RPA2 (123517976): replication protein A 32 kDa subunit-B-like [K10739]
  RPA3 (123512801): replication protein A 14 kDa subunit-like [K10740]
  mus81 (123504755): crossover junction endonuclease MUS81-like isoform X1 [K08991; EC 3.1.22.-]
  mms4 (123520291): crossover junction endonuclease EME1-like [K10882; EC 3.1.22.-]
  mei-9 (123503534): DNA repair endonuclease XPF-like isoform X1 [K10848; EC 3.1.-.-]
  Ercc1 (123515024): DNA excision repair protein ERCC-1-like [K10849]
  slx1 (123517090): structure-specific endonuclease subunit slx1-like [K15078; EC 3.6.1.-]
  mus312 (123514979): uncharacterized protein LOC123514979 isoform X1 [K10484]
